Organism: Cohaesibacter marisflavi. Proteins placed by automatic annotation (unreviewed entries).

Member: thymidylate synthase (EC 2.1.1.45). Genes: thyA (SAMN04488056_11072, A0A1I5IYA3)
  dUMP + (6R)-5,10-methylene-5,6,7,8-tetrahydrofolate = 7,8-dihydrofolate + dTMP [RHEA:12104]

Pathway: dTTP biosynthesis (pyrimidine metabolism) in Cohaesibacter marisflavi.
